Organism: Prunus persica
Source: PlantRegMap
Method: promoter scan with the factor's binding motif, no further support

Genes with the motif in their promoter (372):
Prupe.1G325300, Prupe.4G235700, Prupe.1G444000, Prupe.3G110700, Prupe.4G044100, Prupe.7G131000, Prupe.4G108500, Prupe.7G002800, Prupe.6G177500, Prupe.1G256200, Prupe.1G110000, Prupe.7G269000, Prupe.1G191800, Prupe.1G263700, Prupe.8G210300, Prupe.1G571900, Prupe.8G240300, Prupe.1G123900, Prupe.4G157800, Prupe.5G197300, Prupe.1G327500, Prupe.7G176000, Prupe.7G140000, Prupe.6G043900, Prupe.5G093300,
Prupe.8G045000, Prupe.1G120800, Prupe.6G043200, Prupe.1G138800, Prupe.2G234100, Prupe.2G203400, Prupe.6G143700, Prupe.5G007000, Prupe.6G324300, Prupe.3G117700, Prupe.5G125000, Prupe.5G135300, Prupe.7G072400, Prupe.6G068100, Prupe.1G056200, Prupe.1G424900, Prupe.1G360400, Prupe.6G045900, Prupe.1G358200, Prupe.1G523200, Prupe.8G005300, Prupe.1G480600, Prupe.2G030400, Prupe.6G086600, Prupe.1G028000,
Prupe.3G216600, Prupe.1G281400, Prupe.5G035100, Prupe.2G057700, Prupe.5G047300, Prupe.5G111100, Prupe.8G104300, Prupe.6G216500, Prupe.2G102400, Prupe.2G289100, Prupe.3G091800, Prupe.1G562000, Prupe.1G534000, Prupe.1G139100, Prupe.1G174400, Prupe.1G056300, Prupe.4G154700, Prupe.8G016300, Prupe.8G157900, Prupe.3G082300, Prupe.6G048000, Prupe.7G079900, Prupe.7G265300, Prupe.7G259000, Prupe.2G258200,
Prupe.1G043400, Prupe.2G179500, Prupe.3G038400, Prupe.1G166800, Prupe.4G216700, Prupe.3G007800, Prupe.1G522300, Prupe.1G509600, Prupe.1G045200, Prupe.8G210200, Prupe.8G201100, Prupe.4G180800, Prupe.5G082400, Prupe.8G228800, Prupe.1G524900, Prupe.6G215100, Prupe.3G266700, Prupe.8G232700, Prupe.4G269500, Prupe.6G082500, Prupe.4G165500, Prupe.4G085000, Prupe.8G219900, Prupe.1G479500, Prupe.7G147400,
Prupe.3G076300, Prupe.1G491500, Prupe.7G132200, Prupe.1G031100, Prupe.7G090100, Prupe.6G346400, Prupe.6G314500, Prupe.2G092100, Prupe.1G342900, Prupe.2G110600, Prupe.8G257800, Prupe.1G456900, Prupe.7G145500, Prupe.8G097400, Prupe.8G144700, Prupe.4G252600, Prupe.5G047700, Prupe.1G424600, Prupe.3G139200, Prupe.1G463600, Prupe.5G231000, Prupe.1G111200, Prupe.6G245600, Prupe.1G026300, Prupe.1G023800,
Prupe.4G271400, Prupe.1G366800, Prupe.1G306500, Prupe.8G230600, Prupe.3G283900, Prupe.2G201500, Prupe.6G123500, Prupe.6G178600, Prupe.1G451100, Prupe.6G123600, Prupe.8G024900, Prupe.3G141700, Prupe.6G161400, Prupe.1G425800, Prupe.1G176700, Prupe.6G020100, Prupe.1G381500, Prupe.7G157400, Prupe.4G272000, Prupe.5G144900, Prupe.2G237900, Prupe.4G061300, Prupe.6G106100, Prupe.7G271800, Prupe.1G256000,
Prupe.5G100700, Prupe.3G073200, Prupe.8G008100, Prupe.2G297000, Prupe.7G024100, Prupe.1G310900, Prupe.3G033100, Prupe.4G227600, Prupe.6G340500, Prupe.1G235600, Prupe.7G069400, Prupe.3G023800, Prupe.8G025500, Prupe.7G010500, Prupe.1G004600, Prupe.5G100100, Prupe.7G085400, Prupe.7G014600, Prupe.6G033600, Prupe.5G170400, Prupe.8G104200, Prupe.6G009900, Prupe.5G053900, Prupe.6G133800, Prupe.6G015900,
Prupe.2G016500, Prupe.6G069400, Prupe.8G208100, Prupe.6G153100, Prupe.1G530900, Prupe.6G343000, Prupe.1G101200, Prupe.5G095000, Prupe.4G073800, Prupe.8G041900, Prupe.6G335000, Prupe.5G083900, Prupe.1G010700, Prupe.2G102200, Prupe.3G103700, Prupe.3G180300, Prupe.2G239100, Prupe.1G128000, Prupe.3G149900, Prupe.8G071200, Prupe.1G163000, Prupe.2G206600, Prupe.2G043800, Prupe.1G042800, Prupe.6G009800,
Prupe.6G270200, Prupe.3G251500, Prupe.1G048500, Prupe.1G262400, Prupe.5G028100, Prupe.5G081200, Prupe.1G529400, Prupe.3G254000, Prupe.5G052000, Prupe.7G046200, Prupe.2G097700, Prupe.7G184000, Prupe.3G156300, Prupe.1G016400, Prupe.1G240300, Prupe.8G202200, Prupe.4G151200, Prupe.3G169800, Prupe.1G429800, Prupe.7G196500, Prupe.8G016400, Prupe.7G054400, Prupe.8G104100, Prupe.2G172100, Prupe.2G109000,
Prupe.4G151900, Prupe.2G201200, Prupe.1G225200, Prupe.1G129400, Prupe.5G161400, Prupe.7G223000, Prupe.5G197400, Prupe.8G036900, Prupe.8G104800, Prupe.6G040000, Prupe.7G262400, Prupe.1G284600, Prupe.8G228200, Prupe.6G028700, Prupe.5G011400, Prupe.8G200100, Prupe.4G153700, Prupe.1G328500, Prupe.8G123200, Prupe.3G024100, Prupe.3G108600, Prupe.7G050500, Prupe.1G053400, Prupe.7G156800, Prupe.5G090900,
Prupe.3G142700, Prupe.2G079700, Prupe.7G221100, Prupe.1G056100, Prupe.5G063500, Prupe.8G154600, Prupe.6G023200, Prupe.7G144800, Prupe.1G155000, Prupe.1G454800, Prupe.5G091100, Prupe.1G325200, Prupe.1G267800, Prupe.2G185600, Prupe.7G090000, Prupe.2G311400, Prupe.3G151900, Prupe.5G013600, Prupe.3G022800, Prupe.1G140100, Prupe.3G266500, Prupe.5G159200, Prupe.8G265000, Prupe.4G086000, Prupe.3G241800,
Prupe.5G166700, Prupe.4G179100, Prupe.7G142900, Prupe.3G013300, Prupe.2G258000, Prupe.2G203000, Prupe.3G285100, Prupe.1G167700, Prupe.3G136400, Prupe.7G065800, Prupe.6G186600, Prupe.1G214400, Prupe.1G176400, Prupe.8G117500, Prupe.5G019900, Prupe.6G044900, Prupe.8G208600, Prupe.4G144200, Prupe.6G149600, Prupe.6G126300, Prupe.3G192300, Prupe.4G166000, Prupe.5G152500, Prupe.8G102900, Prupe.1G534400,
Prupe.4G243500, Prupe.1G360300, Prupe.1G552800, Prupe.2G002300, Prupe.5G171500, Prupe.1G585600, Prupe.2G111800, Prupe.7G016300, Prupe.7G223100, Prupe.6G021800, Prupe.8G265100, Prupe.2G251700, Prupe.4G042900, Prupe.5G147500, Prupe.1G247600, Prupe.6G259200, Prupe.2G183900, Prupe.6G245500, Prupe.2G156200, Prupe.1G045500, Prupe.6G091300, Prupe.2G132900, Prupe.7G186900, Prupe.3G142100, Prupe.1G404800,
Prupe.8G025900, Prupe.2G183800, Prupe.3G181200, Prupe.1G445600, Prupe.8G152600, Prupe.4G153500, Prupe.1G529500, Prupe.7G148000, Prupe.1G269700, Prupe.6G255900, Prupe.4G114300, Prupe.5G036400, Prupe.1G295800, Prupe.3G050500, Prupe.2G303900, Prupe.2G280500, Prupe.5G198600, Prupe.5G166900, Prupe.2G217600, Prupe.2G298800, Prupe.7G034600, Prupe.7G030400, Prupe.1G055500, Prupe.1G550900, Prupe.6G332200,
Prupe.1G043300, Prupe.6G308700, Prupe.5G184600, Prupe.1G550400, Prupe.3G069300, Prupe.7G259100, Prupe.2G275500, Prupe.8G229200, Prupe.1G149600, Prupe.1G572200, Prupe.2G006500, Prupe.4G037800, Prupe.1G102100, Prupe.4G231600, Prupe.1G389000, Prupe.8G048900, Prupe.2G070300, Prupe.8G166400, Prupe.1G083800, Prupe.8G014600, Prupe.8G128900, Prupe.7G001600

Regulon: Prupe.5G064900 targets
